Organism: Sandaracinomonas limnophila. Proteins placed by automatic annotation (unreviewed entries).

Sub-pathway: heme O from protoheme
Step 1 of 1: heme o synthase (EC 2.5.1.141). Genes: cyoE (EOJ36_05705, A0A437PUL3)
  heme b + (2E,6E)-farnesyl diphosphate + H2O = Fe(II)-heme o + diphosphate [RHEA:28070]

Pathway: heme O biosynthesis (porphyrin-containing compound metabolism) in Sandaracinomonas limnophila.
